Organism: Cucumis sativus
Source: MapMan bin assignment (MapMan store resource 536)

Component eIF3a (3):
csav3_1g037230, csav3_1g037240, csav3_1g037250

Component eIF3j (1):
csav3_5g024250

Component eIF3k (1):
csav3_1g041410

Component eIF3l (1):
csav3_3g048680

Component eIF3m (1):
csav3_5g038560

Component eIF3b (2):
csav3_7g021200 csav3_7g024030

Component eIF3c (1):
csav3_3g019240

Component eIF3d (1):
csav3_6g052600

Component eIF3e (1):
csav3_4g027730

Component eIF3f (1):
csav3_6g001680

Component eIF3g (2):
csav3_1g005090, csav3_3g020490

Component eIF3h (1):
csav3_4g003350

Component eIF3i (1):
csav3_3g041110

MapMan bin: Protein biosynthesis > translation initiation > Pre-Initiation Complex (PIC) module > eIF3 mRNA-to-PIC binding complex
Identifier: 17.3.1.3
Parent bin: Protein biosynthesis > translation initiation > Pre-Initiation Complex (PIC) module
Child terms with annotated genes: Protein biosynthesis > translation initiation > Pre-Initiation Complex (PIC) module > eIF3 mRNA-to-PIC binding complex > component eIF3a (3); Protein biosynthesis > translation initiation > Pre-Initiation Complex (PIC) module > eIF3 mRNA-to-PIC binding complex > component eIF3j (1); Protein biosynthesis > translation initiation > Pre-Initiation Complex (PIC) module > eIF3 mRNA-to-PIC binding complex > component eIF3k (1); Protein biosynthesis > translation initiation > Pre-Initiation Complex (PIC) module > eIF3 mRNA-to-PIC binding complex > component eIF3l (1); Protein biosynthesis > translation initiation > Pre-Initiation Complex (PIC) module > eIF3 mRNA-to-PIC binding complex > component eIF3m (1); Protein biosynthesis > translation initiation > Pre-Initiation Complex (PIC) module > eIF3 mRNA-to-PIC binding complex > component eIF3b (2); Protein biosynthesis > translation initiation > Pre-Initiation Complex (PIC) module > eIF3 mRNA-to-PIC binding complex > component eIF3c (1); Protein biosynthesis > translation initiation > Pre-Initiation Complex (PIC) module > eIF3 mRNA-to-PIC binding complex > component eIF3d (1); Protein biosynthesis > translation initiation > Pre-Initiation Complex (PIC) module > eIF3 mRNA-to-PIC binding complex > component eIF3e (1); Protein biosynthesis > translation initiation > Pre-Initiation Complex (PIC) module > eIF3 mRNA-to-PIC binding complex > component eIF3f (1); Protein biosynthesis > translation initiation > Pre-Initiation Complex (PIC) module > eIF3 mRNA-to-PIC binding complex > component eIF3g (2); Protein biosynthesis > translation initiation > Pre-Initiation Complex (PIC) module > eIF3 mRNA-to-PIC binding complex > component eIF3h (1); Protein biosynthesis > translation initiation > Pre-Initiation Complex (PIC) module > eIF3 mRNA-to-PIC binding complex > component eIF3i (1)
